Fatty acid metabolism in Cariama cristata

Class: Lipid metabolism. Proteins placed by automatic annotation (unreviewed entries).

Other members. Genes: N322_08299 (A0A091LNN5)
